# Valine, leucine and isoleucine biosynthesis - Mycolicibacterium parafortuitum
KEGG pathway mpat00290
Organism: Mycolicibacterium parafortuitum (Prokaryotes > Bacteria > Actinomycetota > Mycolicibacterium)
Projected from a reference pathway through KEGG orthologs, so not all of it need apply to this organism.
Only part of this genome's gene assignments is listed here.
Class: Metabolism > Amino acid metabolism

[Valine/isoleucine biosynthesis, pyruvate => valine / 2-oxobutanoate => isoleucine (module M00019, complete in this genome)]
1) Pyruvate => (S)-2-Acetolactate. (S)-2-Acetolactate + CO2 <=> 2 Pyruvate (R00226, EC 2.2.1.6). Catalysed by acetolactate synthase I/III small subunit: ilvH (MPNTM1_04935).
2) (S)-2-Acetolactate <=> 3-Hydroxy-3-methyl-2-oxobutanoic acid (R05071, EC 1.1.1.86). Catalysed by ketol-acid reductoisomerase: ilvC (MPNTM1_04934).
3) 3-Hydroxy-3-methyl-2-oxobutanoic acid <=> (R)-2,3-Dihydroxy-3-methylbutanoate. (R)-2,3-Dihydroxy-3-methylbutanoate + NADP+ <=> 3-Hydroxy-3-methyl-2-oxobutanoic acid + NADPH + H+ (R04440, EC 1.1.1.86). Catalysed by ketol-acid reductoisomerase: ilvC.
Alternative to steps 2-3: (S)-2-Acetolactate => (R)-2,3-Dihydroxy-3-methylbutanoate. (R)-2,3-Dihydroxy-3-methylbutanoate + NADP+ <=> (S)-2-Acetolactate + NADPH + H+ (R04439, EC 1.1.1.86). Catalysed by ketol-acid reductoisomerase: ilvC.
4) (R)-2,3-Dihydroxy-3-methylbutanoate => 3-Methyl-2-oxobutanoic acid. (R)-2,3-Dihydroxy-3-methylbutanoate <=> 3-Methyl-2-oxobutanoic acid + H2O (R04441, EC 4.2.1.9). Catalysed by dihydroxy-acid dehydratase: ilvD_1 (MPNTM1_00375), ilvD_2 (MPNTM1_01011).
5) 3-Methyl-2-oxobutanoic acid => L-Valine. L-Valine + 2-Oxoglutarate <=> 3-Methyl-2-oxobutanoic acid + L-Glutamate (R01214, EC 2.6.1.42). Catalysed by branched-chain amino acid aminotransferase: ilvE (MPNTM1_03432).
6) New starting compound: 2-Oxobutanoate => (S)-2-Aceto-2-hydroxybutanoate. Pyruvate + 2-Oxobutanoate <=> (S)-2-Aceto-2-hydroxybutanoate + CO2 (R08648, EC 2.2.1.6). Catalysed by acetolactate synthase I/III small subunit: ilvH.
7) (S)-2-Aceto-2-hydroxybutanoate <=> (R)-3-Hydroxy-3-methyl-2-oxopentanoate (R05069, EC 1.1.1.86). Catalysed by ketol-acid reductoisomerase: ilvC.
8) (R)-3-Hydroxy-3-methyl-2-oxopentanoate <=> (R)-2,3-Dihydroxy-3-methylpentanoate. (R)-2,3-Dihydroxy-3-methylpentanoate + NADP+ <=> (R)-3-Hydroxy-3-methyl-2-oxopentanoate + NADPH + H+ (R05068, EC 1.1.1.86). Catalysed by ketol-acid reductoisomerase: ilvC.
9) (R)-2,3-Dihydroxy-3-methylpentanoate => (S)-3-Methyl-2-oxopentanoic acid. (R)-2,3-Dihydroxy-3-methylpentanoate <=> (S)-3-Methyl-2-oxopentanoic acid + H2O (R05070, EC 4.2.1.9). Catalysed by dihydroxy-acid dehydratase: ilvD_1, ilvD_2.
10) (S)-3-Methyl-2-oxopentanoic acid => L-Isoleucine. L-Isoleucine + 2-Oxoglutarate <=> (S)-3-Methyl-2-oxopentanoic acid + L-Glutamate (R02199, EC 2.6.1.42). Catalysed by branched-chain amino acid aminotransferase: ilvE.

[Leucine biosynthesis, 2-oxoisovalerate => 2-oxoisocaproate (module M00432, complete in this genome)]
1) 3-Methyl-2-oxobutanoic acid + Acetyl-CoA => alpha-Isopropylmalate. alpha-Isopropylmalate + CoA <=> Acetyl-CoA + 3-Methyl-2-oxobutanoic acid + H2O (R01213, EC 2.3.3.13). Catalysed by 2-isopropylmalate synthase: leuA (MPNTM1_01738).
2) alpha-Isopropylmalate <=> (2R,3S)-3-Isopropylmalate. alpha-Isopropylmalate <=> 2-Isopropylmaleate + H2O (R03968, EC 4.2.1.33). Catalysed by 3-isopropylmalate/(R)-2-methylmalate dehydratase large subunit: leuC (MPNTM1_04921); 3-isopropylmalate/(R)-2-methylmalate dehydratase small subunit: leuD (MPNTM1_04920). Then: (2R,3S)-3-Isopropylmalate <=> 2-Isopropylmaleate + H2O (R04001, EC 4.2.1.33). Catalysed by 3-isopropylmalate/(R)-2-methylmalate dehydratase large subunit: leuC; 3-isopropylmalate/(R)-2-methylmalate dehydratase small subunit: leuD.
3) (2R,3S)-3-Isopropylmalate => 4-Methyl-2-oxopentanoate. (2R,3S)-3-Isopropylmalate + NAD+ <=> (2S)-2-Isopropyl-3-oxosuccinate + NADH + H+ (R04426, EC 1.1.1.85). Catalysed by 3-isopropylmalate dehydrogenase: leuB (MPNTM1_04929). Then: 4-Methyl-2-oxopentanoate + CO2 <=> (2S)-2-Isopropyl-3-oxosuccinate (R01652). Non-enzymatic.

[Isoleucine biosynthesis, pyruvate => 2-oxobutanoate (module M00535, partly present)]
1) Pyruvate => (R)-2-Methylmalate. Reaction R07399.
2) (R)-2-Methylmalate => 2-Methylmaleate. (R)-2-Methylmalate <=> 2-Methylmaleate + H2O (R03896, EC 4.2.1.35). Catalysed by 3-isopropylmalate/(R)-2-methylmalate dehydratase large subunit: leuC; 3-isopropylmalate/(R)-2-methylmalate dehydratase small subunit: leuD.
3) 2-Methylmaleate => D-erythro-3-Methylmalate. 2-Methylmaleate + H2O <=> D-erythro-3-Methylmalate (R03898, EC 4.2.1.35). Catalysed by 3-isopropylmalate/(R)-2-methylmalate dehydratase large subunit: leuC; 3-isopropylmalate/(R)-2-methylmalate dehydratase small subunit: leuD.
4) D-erythro-3-Methylmalate => 2-Oxobutanoate. 2-Oxobutanoate + CO2 + NADH + H+ <=> D-erythro-3-Methylmalate + NAD+ (R00994, EC 1.1.1.85). Catalysed by 3-isopropylmalate dehydrogenase: leuB.

[Further reactions]
L-Leucine <=> 4-Methyl-2-oxopentanoate. L-Leucine + 2-Oxoglutarate <=> 4-Methyl-2-oxopentanoate + L-Glutamate (R01090, EC 2.6.1.42). Catalysed by branched-chain amino acid aminotransferase: ilvE.

[Modules complete in this genome]
Valine/isoleucine biosynthesis, pyruvate => valine / 2-oxobutanoate => isoleucine (M00019)
Isoleucine biosynthesis, threonine => 2-oxobutanoate => isoleucine (M00570)
Leucine biosynthesis, 2-oxoisovalerate => 2-oxoisocaproate (M00432)
